Riboflavin biosynthesis in Rhodoplanes roseus

Class: Cofactor biosynthesis. Proteins placed by automatic annotation (unreviewed entries).

Sub-pathway: 2-hydroxy-3-oxobutyl phosphate from D-ribulose 5-phosphate
Step 1 of 1: 3,4-dihydroxy-2-butanone-4-phosphate synthase (EC 4.1.99.12). Genes: ribB (CH341_16805, A0A327L5Q5)
  D-ribulose 5-phosphate = (2S)-2-hydroxy-3-oxobutyl phosphate + formate + H(+) [RHEA:18457]

Sub-pathway: 5-amino-6-(D-ribitylamino)uracil from GTP
Step 2 of 4: diaminohydroxyphosphoribosylaminopyrimidine deaminase (EC 3.5.4.26); 5-amino-6-(5-phosphoribosylamino)uracil reductase (EC 1.1.1.193). Genes: ribD (CH341_07345, A0A327L2Q6)
  2,5-diamino-6-hydroxy-4-(5-phosphoribosylamino)-pyrimidine + H2O + H(+) = 5-amino-6-(5-phospho-D-ribosylamino)uracil + NH4(+) [RHEA:21868]
  5-amino-6-(5-phospho-D-ribitylamino)uracil + NADP(+) = 5-amino-6-(5-phospho-D-ribosylamino)uracil + NADPH + H(+) [RHEA:17845]

Sub-pathway: riboflavin from 2-hydroxy-3-oxobutyl phosphate and 5-amino-6-(D-ribitylamino)uracil
Step 1 of 2: 6,7-dimethyl-8-ribityllumazine synthase (EC 2.5.1.78). Genes: ribH (CH341_04920, A0A327LBY0)
  (2S)-2-hydroxy-3-oxobutyl phosphate + 5-amino-6-(D-ribitylamino)uracil = 6,7-dimethyl-8-(1-D-ribityl)lumazine + phosphate + 2 H2O + H(+) [RHEA:26152]
